# Naphthalene degradation - Gulosibacter sediminis
KEGG pathway gsd00626
Organism: Gulosibacter sediminis (Prokaryotes > Bacteria > Actinomycetota > Gulosibacter)
The steps and any description are KEGG's general ones. This genome's genes are matched to them by orthology.
Class: Metabolism > Xenobiotics biodegradation and metabolism

[Reactions]
* 1-Hydroxymethylnaphthalene => 1-Naphthaldehyde. 1-Hydroxymethylnaphthalene + NAD+ <=> 1-Naphthaldehyde + NADH + H+ (R06917, EC 1.1.1.1). Catalysed by S-(hydroxymethyl)glutathione dehydrogenase / alcohol dehydrogenase: M3M28_09190, M3M28_02235; alcohol dehydrogenase, propanol-preferring: adhP (M3M28_06630), M3M28_02355.
* (2-Naphthyl)methanol => 2-Naphthaldehyde. (2-Naphthyl)methanol + NAD+ <=> 2-Naphthaldehyde + NADH + H+ (R06927, EC 1.1.1.1). Catalysed by S-(hydroxymethyl)glutathione dehydrogenase / alcohol dehydrogenase: M3M28_09190, M3M28_02235; alcohol dehydrogenase, propanol-preferring: adhP, M3M28_02355.
